Organism: secondary endosymbiont of Ctenarytaina eucalypti. Proteins placed by automatic annotation (unreviewed entries).

Member: phosphatidylglycerol--prolipoprotein diacylglyceryl transferase (EC 2.5.1.145). Genes: lgt (A359_01960, J3TF16)
  L-cysteinyl-[prolipoprotein] + a 1,2-diacyl-sn-glycero-3-phospho-(1'-sn-glycerol) = an S-1,2-diacyl-sn-glyceryl-L-cysteinyl-[prolipoprotein] + sn-glycerol 1-phosphate + H(+) [RHEA:56712]

Pathway: lipoprotein biosynthesis (diacylglyceryl transfer) (protein modification) in secondary endosymbiont of Ctenarytaina eucalypti.
